Organism: Amycolatopsis cihanbeyliensis. Proteins placed by automatic annotation (unreviewed entries).

Sub-pathway: L-valine from pyruvate
Step 1 of 4: acetolactate synthase (EC 2.2.1.6). Genes: FB471_2146 (A0A542DH40), FB471_2145 (A0A542DH65)
  2 pyruvate + H(+) = (2S)-2-acetolactate + CO2 [RHEA:25249]
Step 2 of 4: ketol-acid reductoisomerase (NADP(+)) (EC 1.1.1.86); ketol-acid reductoisomerase [NAD(P)(+)] (EC 1.1.1.383). Genes: ilvC (FB471_2144, A0A542DHA7)
  (2R)-2,3-dihydroxy-3-methylbutanoate + NADP(+) = (2S)-2-acetolactate + NADPH + H(+) [RHEA:22068]
  (2R,3R)-2,3-dihydroxy-3-methylpentanoate + NADP(+) = (S)-2-ethyl-2-hydroxy-3-oxobutanoate + NADPH + H(+) [RHEA:13493]
Step 3 of 4: dihydroxy-acid dehydratase (EC 4.2.1.9). Genes: ilvD (FB471_2148, A0A542DHA6), ilvD (FB471_5462, A0A542DRK7)
  (2R)-2,3-dihydroxy-3-methylbutanoate = 3-methyl-2-oxobutanoate + H2O [RHEA:24809]
  (2R,3R)-2,3-dihydroxy-3-methylpentanoate = (S)-3-methyl-2-oxopentanoate + H2O [RHEA:27694]
Step 4 of 4: branched-chain-amino-acid transaminase (EC 2.6.1.42). Genes: FB471_1880 (A0A542DGI3)
  L-isoleucine + 2-oxoglutarate = (S)-3-methyl-2-oxopentanoate + L-glutamate [RHEA:24801]
  L-leucine + 2-oxoglutarate = 4-methyl-2-oxopentanoate + L-glutamate [RHEA:18321]
  L-valine + 2-oxoglutarate = 3-methyl-2-oxobutanoate + L-glutamate [RHEA:24813]
Step 4 of 4: branched-chain-amino-acid transaminase (EC 2.6.1.42). Genes: FB471_0070 (A0A542DBK6), FB471_1352 (A0A542DF06)
  L-isoleucine + 2-oxoglutarate = (S)-3-methyl-2-oxopentanoate + L-glutamate [RHEA:24801]
  L-valine + 2-oxoglutarate = 3-methyl-2-oxobutanoate + L-glutamate [RHEA:24813]
  L-leucine + 2-oxoglutarate = 4-methyl-2-oxopentanoate + L-glutamate [RHEA:18321]

Pathway: L-valine biosynthesis (amino-acid biosynthesis) in Amycolatopsis cihanbeyliensis.
